Solute transport > primary active transport > ABC superfamily > ABC2 family > subfamily ABCG transporter
Lonicera japonica, MapMan bin assignment (PLAZA 5.0)

Identifier: 24.1.3.2.2
Parent bin: Solute transport > primary active transport > ABC superfamily > ABC2 family

Genes assigned to this bin (49):
Lj2C103T20 Lj1C849G5 Lj9C504G12 Lju99C7G4 Lj1A206T56 Lju99C7G5 Lj2C625T5 Lj3P975T39 Lj2A542G30 Lj5C65T6 Lj2P746T20 Lj1P929T42 Lj9A410T70 Lj5C54G4 Lj5C320G10 Lj8C613T4 Lj5A235T47 Lj1C223T4 Lj7A713T52 Lj9C351G2 Lj1A138G69 Lj5A54G61 Lj1A1059T47 Lj2A1018G27 Lj3C882T4
Lj8C614G8 Lj2C115T13 Lj8P150T29 Lj8A343G23 Lj2A541T61 Lj3C930T9 Lj8C614G7 Lj9A351T45 Lj1C10G7 Lj2C625T7 Lj4P835T16 Lj2A1082G53 Lj6A748T52 Lj5A234T84 Lj2C29G18 Lj2C990T4 Lj1C247T8 Lj7A639G47 Lj7C715T5 Lj3C930T8 Lj6C768T8 Lj8A92T81 Lj1A893T55 Lj9C512G10
